L-valine biosynthesis in Bartonella ancashensis

Class: Amino-acid biosynthesis. Proteins placed by automatic annotation (unreviewed entries).

Sub-pathway: L-valine from pyruvate
Step 2 of 4: ketol-acid reductoisomerase (NADP(+)) (EC 1.1.1.86); ketol-acid reductoisomerase [NAD(P)(+)] (EC 1.1.1.383). Genes: ilvC (PU02_0837, A0A0M3T2Y5)
  (2R)-2,3-dihydroxy-3-methylbutanoate + NADP(+) = (2S)-2-acetolactate + NADPH + H(+) [RHEA:22068]
  (2R,3R)-2,3-dihydroxy-3-methylpentanoate + NADP(+) = (S)-2-ethyl-2-hydroxy-3-oxobutanoate + NADPH + H(+) [RHEA:13493]
Step 4 of 4: branched-chain-amino-acid transaminase (EC 2.6.1.42). Genes: PU02_0906 (A0A0M4L780)
  L-isoleucine + 2-oxoglutarate = (S)-3-methyl-2-oxopentanoate + L-glutamate [RHEA:24801]
  L-leucine + 2-oxoglutarate = 4-methyl-2-oxopentanoate + L-glutamate [RHEA:18321]
  L-valine + 2-oxoglutarate = 3-methyl-2-oxobutanoate + L-glutamate [RHEA:24813]
